Organism: Marinobacter halophilus. Proteins placed by automatic annotation (unreviewed entries).

Member: tRNA (guanine(46)-N(7))-methyltransferase (EC 2.1.1.33). Genes: trmB (C7H08_02355, A0A2T1KKV0)
  guanosine(46) in tRNA + S-adenosyl-L-methionine = N(7)-methylguanosine(46) in tRNA + S-adenosyl-L-homocysteine [RHEA:42708]

Pathway: N(7)-methylguanine-tRNA biosynthesis (trna modification) in Marinobacter halophilus.
